Upstream protein: Arfrp1
Organism: Rattus norvegicus (translated from human by orthology)
Modification: phosphorylation
Evidence: text mining, prediction, high-throughput screens or automatic expansion of pathway diagrams; not curated as such by hand; the effect may be indirect
Protein name: ADP-ribosylation factor-related protein 1

Proteins and sites reported downstream:
1. Src: Tyr530 [Sparser; PMID 29464048]